Glycine and Serine Metabolism in Mycobacterium litorale F4
Subsystem of EMBL GEMs Mycobacterium litorale F4, a genome-scale metabolic model of Mycobacterium litorale F4. It holds 8 reactions and 11 genes.
The model file names no subsystems; reactions are grouped by the subsystem or pathway that their identifiers have in BiGG, VMH, KEGG or MetaCyc, so a group may be only a fragment of its pathway.

1. D-serine dehydrogenase (DSERDHr)
   NADP+ + D-Serine <-> 2-Aminomalonate semialdehyde + H+ + NADPH  (cytosol)
   Genes: WP_078017804.1

2. L-serine dehydrogenase (LSERDHr), EC 1.1.1.276
   NADP+ + L-Serine <-> 2-Aminomalonate semialdehyde + H+ + NADPH  (cytosol)
   Genes: WP_078017804.1 or WP_078017891.1

3. Phosphoglycerate dehydrogenase (PGCD), EC 1.1.1.95
   3-Phospho-D-glycerate + NAD+ -> 3-Phosphohydroxypyruvate + H+ + NADH  (cytosol)
   Genes: WP_078020081.1 or WP_078020255.1

4. Phosphoserine transaminase (PSERT), EC 2.6.1.52
   3-Phosphohydroxypyruvate + L-Glutamate -> 2-Oxoglutarate + O-Phospho-L-serine  (cytosol)
   Genes: WP_078020877.1

5. Phosphoserine phosphatase (L-serine) (PSP_L), EC 3.1.3.3
   H2O + O-Phospho-L-serine -> Phosphate + L-Serine  (cytosol)
   Genes: WP_078017824.1 or WP_078019188.1 or WP_078020142.1

6. Glycine hydroxymethyltransferase, reversible (GHMT2r), EC 2.1.2.1
   L-Serine + 5,6,7,8-Tetrahydrofolate <-> Glycine + H2O + 5,10-Methylenetetrahydrofolate  (cytosol)
   Genes: WP_078018182.1

7. L-serine deaminase (SERD_L), EC 4.3.1.19
   L-Serine -> Ammonium + Pyruvate  (cytosol)
   Genes: WP_078017198.1

8. L-threonine dehydrogenase (THRD), EC 1.1.1.103
   NAD+ + L-Threonine -> L-2-Amino-3-oxobutanoate + H+ + NADH  (cytosol)
   Genes: WP_078020214.1